Porphyrin metabolism - Theileria orientalis
KEGG pathway tot00860
Organism: Theileria orientalis (Eukaryotes > Protists > Alveolates > Apicomplexans)
Genes are placed on KEGG's reference pathway by orthology. The organism may not use every step.
Class: Metabolism > Metabolism of cofactors and vitamins

Porphyrins are a group of chemical compounds with the backbone ring structure consisting of four linked pyrrole units. Metal complexes of porphyrins, as well as those of corrinoids with the one-carbon shorter ring structure, play important biological roles. They include iron-containing heme, magnesium-containing chlorophyll, nickel-containing coenzyme F430 and cobalt-containing cobamide (such as vitamin B12 coenzyme) as shown in this map.

Reactions
- L-Glutamate => L-Glutamyl-tRNA(Glu). tRNA(Glu) + L-Glutamate + ATP <=> L-Glutamyl-tRNA(Glu) + Diphosphate + AMP (R05578, EC 6.1.1.17). Catalysed by glutamyl-tRNA synthetase: TOT_010001344, TOT_010000686.
- Heme => Cytochrome c. Cytochrome c <=> Apocytochrome c + Heme (R02480, EC 4.4.1.17). Catalysed by cytochrome c heme-lyase: TOT_010000834, TOT_020000776.
- Heme => Heme O. Heme + H2O + trans,trans-Farnesyl diphosphate <=> Heme O + Diphosphate (R07411, EC 2.5.1.141). Catalysed by heme o synthase: TOT_040000633.
- Heme O => Heme A. Heme O + H2O + 2 Acceptor <=> Heme A + 2 Reduced acceptor (R07412, EC 1.17.99.9). Catalysed by heme a synthase: TOT_030000234.
